Pathway: Arginine and proline metabolism - Rhododendron vialii
KEGG pathway rvl00330
Organism: Rhododendron vialii (Eukaryotes > Plants > Eudicots > Heath family)
Genes are placed on KEGG's reference pathway by orthology. The organism may not use every step.
Class: Metabolism > Amino acid metabolism

Proline metabolism (module M00972, complete in this genome)
1) L-Ornithine <=> L-Glutamate 5-semialdehyde. L-Ornithine + 2-Oxoglutarate <=> L-Glutamate 5-semialdehyde + L-Glutamate (R00667, EC 2.6.1.13). Catalysed by ornithine--oxo-acid transaminase: 131314189.
2) L-Glutamate 5-semialdehyde <=> (S)-1-Pyrroline-5-carboxylate. L-Glutamate 5-semialdehyde <=> (S)-1-Pyrroline-5-carboxylate + H2O (R03314). Non-enzymatic.
3) (S)-1-Pyrroline-5-carboxylate <=> L-Proline. L-Proline + NAD+ <=> (S)-1-Pyrroline-5-carboxylate + NADH + H+ (R01248, EC 1.5.1.2). Catalysed by pyrroline-5-carboxylate reductase: 131314722, 131318625. Alternatively: L-Proline + NADP+ <=> (S)-1-Pyrroline-5-carboxylate + NADPH + H+ (R01251, EC 1.5.1.2). Catalysed by pyrroline-5-carboxylate reductase: 131314722, 131318625.
4) L-Proline => (S)-1-Pyrroline-5-carboxylate. L-Proline + Quinone <=> (S)-1-Pyrroline-5-carboxylate + Hydroquinone (R01253, EC 1.5.5.2). Catalysed by proline dehydrogenase: 131304581, 131335062, 131335063.

Proline biosynthesis, glutamate => proline (module M00015, complete in this genome)
1) L-Glutamate => L-Glutamyl 5-phosphate. ATP + L-Glutamate <=> ADP + L-Glutamyl 5-phosphate (R00239, EC 2.7.2.11). Catalysed by delta-1-pyrroline-5-carboxylate synthetase: 131300117, 131323269.
2) L-Glutamyl 5-phosphate => L-Glutamate 5-semialdehyde. L-Glutamate 5-semialdehyde + Orthophosphate + NADP+ <=> L-Glutamyl 5-phosphate + NADPH + H+ (R03313, EC 1.2.1.41). Catalysed by delta-1-pyrroline-5-carboxylate synthetase: 131300117, 131323269.
3) L-Glutamate 5-semialdehyde <=> (S)-1-Pyrroline-5-carboxylate. L-Glutamate 5-semialdehyde <=> (S)-1-Pyrroline-5-carboxylate + H2O (R03314). Non-enzymatic.
4) (S)-1-Pyrroline-5-carboxylate <=> L-Proline. Reaction R01251 (131314722, 131318625), as in step 3 of module M00972.

Polyamine biosynthesis, arginine => ornithine => putrescine (module M00134, complete in this genome)
1) L-Arginine => L-Ornithine. L-Arginine + H2O <=> L-Ornithine + Urea (R00551, EC 3.5.3.1). Catalysed by arginase: 131333666.
2) L-Ornithine => Putrescine. L-Ornithine <=> Putrescine + CO2 (R00670, EC 4.1.1.17). Catalysed by ornithine decarboxylase: 131330326, 131330891.

Polyamine biosynthesis, arginine => agmatine => putrescine => spermidine (module M00133, partly present)
1) L-Arginine => Agmatine. L-Arginine <=> Agmatine + CO2 (R00566, EC 4.1.1.19). Catalysed by arginine decarboxylase: 131308008.
2) Agmatine => Putrescine. Reaction R01157. No gene is listed for this step.
3) New starting compound: S-Adenosyl-L-methionine => S-Adenosylmethioninamine. S-Adenosyl-L-methionine + H+ <=> S-Adenosylmethioninamine + CO2 (R00178, EC 4.1.1.50). Catalysed by S-adenosylmethionine decarboxylase: 131298978, 131304578, 131310475, 131322476, 131325437.
4) S-Adenosylmethioninamine + Putrescine => Spermidine. S-Adenosylmethioninamine + Putrescine <=> 5'-Methylthioadenosine + Spermidine (R01920, EC 2.5.1.16). Catalysed by spermidine synthase: 131310288, 131319746.

Further reactions
  N4-Acetylaminobutanal => 4-Acetamidobutanoate. N4-Acetylaminobutanal + NAD+ + H2O <=> 4-Acetamidobutanoate + NADH + H+ (R05050, EC 1.2.1.3). Catalysed by aldehyde dehydrogenase (NAD+): 131298120, 131298406, 131303574, 131307290, 131310286, 131314598, 131324628; aldehyde dehydrogenase family 7 member A1: 131311412.
  L-Glutamate 5-semialdehyde => L-Glutamate. L-Glutamate 5-semialdehyde + NADP+ + H2O <=> L-Glutamate + NADPH + H+ (R13148, EC 1.2.1.88). Catalysed by 1-pyrroline-5-carboxylate dehydrogenase: 131311509, 131335964.
  L-Arginine => N(omega)-Hydroxyarginine. L-Arginine + Oxygen + NADPH + H+ <=> N(omega)-Hydroxyarginine + NADP+ + H2O (R00558, EC 1.14.13.39). Catalysed by nitric oxide-associated protein 1, plant: 131319242.
  N(omega)-Hydroxyarginine => Nitric oxide. NADPH + 2 N(omega)-Hydroxyarginine + 2 Oxygen + H+ <=> NADP+ + 2 Nitric oxide + 2 L-Citrulline + 2 H2O (R00111, EC 1.14.13.39). Catalysed by nitric oxide-associated protein 1, plant: 131319242.
  4-Guanidinobutanamide => 4-Guanidinobutanoate. 4-Guanidinobutanamide + H2O <=> 4-Guanidinobutanoate + Ammonia (R03180, EC 3.5.1.4). Catalysed by amidase: 131300897, 131301005, 131301090, 131301122, 131301217, 131301287, 131308050, 131325090, 131327326, 131336421.
  Agmatine => N-Carbamoylputrescine. Agmatine + H2O <=> N-Carbamoylputrescine + Ammonia (R01416, EC 3.5.3.12). Catalysed by agmatine deiminase: 131298011.
  N-Carbamoylputrescine => Putrescine. N-Carbamoylputrescine + H2O <=> Putrescine + CO2 + Ammonia (R01152, EC 3.5.1.53). Catalysed by N-carbamoylputrescine amidase: 131325695, 131328026.
  4-Aminobutyraldehyde => 4-Aminobutanoate. 4-Aminobutyraldehyde + NADP+ + H2O <=> 4-Aminobutanoate + NADPH + H+ (R01986, EC 1.2.1.3). Catalysed by aldehyde dehydrogenase (NAD+): 131298120, 131298406, 131303574, 131307290, 131310286, 131314598, 131324628; aldehyde dehydrogenase family 7 member A1: 131311412.
  4-Aminobutyraldehyde => 4-Aminobutanoate. 4-Aminobutyraldehyde + NAD+ + H2O <=> 4-Aminobutanoate + NADH + H+ (R02549, EC 1.2.1.3). Catalysed by aldehyde dehydrogenase (NAD+): 131298120, 131298406, 131303574, 131307290, 131310286, 131314598, 131324628; aldehyde dehydrogenase family 7 member A1: 131311412.
  Spermidine => 4-Aminobutyraldehyde. Spermidine + Oxygen + H2O <=> 1,3-Diaminopropane + 4-Aminobutyraldehyde + Hydrogen peroxide (R01914, EC 1.5.3.14). Catalysed by polyamine oxidase: 131334356.
  Spermine => Spermidine. Spermine + Oxygen + H2O <=> Spermidine + 3-Aminopropanal + Hydrogen peroxide (R09076, EC 1.5.3.16, 1.5.3.17). Catalysed by spermine oxidase: 131320071; polyamine oxidase: 131334356; polyamine oxidase: 131302706, 131329066.
  Spermidine => Putrescine. Spermidine + Oxygen + H2O <=> Putrescine + 3-Aminopropanal + Hydrogen peroxide (R09077, EC 1.5.3.17). Catalysed by polyamine oxidase: 131302706, 131329066.
  L-Glutamate 5-semialdehyde => L-Glutamate. L-Glutamate 5-semialdehyde + NAD+ + H2O <=> L-Glutamate + NADH + H+ (R00245, EC 1.2.1.88). Catalysed by 1-pyrroline-5-carboxylate dehydrogenase: 131311509, 131335964.
  (S)-1-Pyrroline-5-carboxylate => L-Glutamate. (S)-1-Pyrroline-5-carboxylate + NAD+ + 2 H2O <=> L-Glutamate + NADH + H+ (R00707, EC 1.2.1.88). Catalysed by 1-pyrroline-5-carboxylate dehydrogenase: 131311509, 131335964.
  L-Proline => Hydroxyproline. L-Proline + 2-Oxoglutarate + Oxygen <=> Hydroxyproline + Succinate + CO2 (R01252, EC 1.14.11.2). Catalysed by prolyl 4-hydroxylase: 131299098, 131301458, 131302529, 131302531, 131303483, 131304726, 131308289, 131316083, 131319617, 131323535, 131334493, 131336103.
  L-1-Pyrroline-3-hydroxy-5-carboxylate => Hydroxyproline. Hydroxyproline + NAD+ <=> L-1-Pyrroline-3-hydroxy-5-carboxylate + NADH + H+ (R03291, EC 1.5.1.2). Catalysed by pyrroline-5-carboxylate reductase: 131314722, 131318625.
  L-1-Pyrroline-3-hydroxy-5-carboxylate => Hydroxyproline. Hydroxyproline + NADP+ <=> L-1-Pyrroline-3-hydroxy-5-carboxylate + NADPH + H+ (R03293, EC 1.5.1.2). Catalysed by pyrroline-5-carboxylate reductase: 131314722, 131318625.
  L-4-Hydroxyglutamate semialdehyde => L-erythro-4-Hydroxyglutamate. L-erythro-4-Hydroxyglutamate + NADH + H+ <=> L-4-Hydroxyglutamate semialdehyde + NAD+ + H2O (R05051, EC 1.2.1.88). Catalysed by 1-pyrroline-5-carboxylate dehydrogenase: 131311509, 131335964.
  L-erythro-4-Hydroxyglutamate => (4R)-4-Hydroxy-2-oxoglutarate. L-erythro-4-Hydroxyglutamate + 2-Oxoglutarate <=> (4R)-4-Hydroxy-2-oxoglutarate + L-Glutamate (R05052, EC 2.6.1.1). Catalysed by aspartate aminotransferase, chloroplastic: 131331836; aspartate aminotransferase, cytoplasmic: 131315564; aspartate aminotransferase, mitochondrial: 131330056.
  L-1-Pyrroline-3-hydroxy-5-carboxylate => L-erythro-4-Hydroxyglutamate. L-1-Pyrroline-3-hydroxy-5-carboxylate + NAD+ + 2 H2O <=> L-erythro-4-Hydroxyglutamate + NADH + H+ (R04444, EC 1.2.1.88). Catalysed by 1-pyrroline-5-carboxylate dehydrogenase: 131311509, 131335964.
  L-1-Pyrroline-3-hydroxy-5-carboxylate => L-erythro-4-Hydroxyglutamate. L-1-Pyrroline-3-hydroxy-5-carboxylate + NADP+ + 2 H2O <=> L-erythro-4-Hydroxyglutamate + NADPH + H+ (R04445, EC 1.2.1.88). Catalysed by 1-pyrroline-5-carboxylate dehydrogenase: 131311509, 131335964.
  1-Pyrroline-2-carboxylate => L-Proline. L-Proline + NAD+ <=> 1-Pyrroline-2-carboxylate + NADH + H+ (R01246, EC 1.5.1.1). Catalysed by 1-piperideine-2-carboxylate/1-pyrroline-2-carboxylate reductase [NAD(P)H]: 131319670.
  1-Pyrroline-2-carboxylate => L-Proline. L-Proline + NADP+ <=> 1-Pyrroline-2-carboxylate + NADPH + H+ (R01249, EC 1.5.1.1). Catalysed by 1-piperideine-2-carboxylate/1-pyrroline-2-carboxylate reductase [NAD(P)H]: 131319670.
  Peptide => L-Proline. Peptide + H2O <=> L-Proline + Peptide (R00135, EC 3.4.11.5). Catalysed by proline iminopeptidase: 131307262.

Modules complete in this genome
  Polyamine biosynthesis, arginine => ornithine => putrescine (M00134)
  Proline biosynthesis, glutamate => proline (M00015)
  Proline degradation, proline => glutamate (M00970)
  Proline metabolism (M00972)
